Pathway: Propanoate metabolism - Bacillus zhangzhouensis
KEGG pathway bzh00640
Organism: Bacillus zhangzhouensis (Prokaryotes > Bacteria > Bacilli > Bacillus)
Projected from a reference pathway through KEGG orthologs, so not all of it need apply to this organism.
Class: Metabolism > Carbohydrate metabolism

Reactions:
3-Oxopropanoate => Acetyl-CoA. 3-Oxopropanoate + CoA + NAD+ <=> Acetyl-CoA + CO2 + NADH + H+ (R00705, EC 1.2.1.18, 1.2.1.27). Catalysed by malonate-semialdehyde dehydrogenase (acetylating) / methylmalonate-semialdehyde dehydrogenase: NF868_07950.
3-Oxopropanoate => Acetyl-CoA. 3-Oxopropanoate + CoA + NADP+ <=> Acetyl-CoA + CO2 + NADPH + H+ (R00706, EC 1.2.1.18). Catalysed by malonate-semialdehyde dehydrogenase (acetylating) / methylmalonate-semialdehyde dehydrogenase: NF868_07950.
Propanoyl-CoA => (S)-Methylmalonyl-CoA. ATP + Propanoyl-CoA + HCO3- <=> ADP + Orthophosphate + (S)-Methylmalonyl-CoA (R01859, EC 6.4.1.3). Catalysed by propionyl-CoA carboxylase beta subunit: NF868_09670.
(S)-Methylmalonyl-CoA <=> (R)-Methylmalonyl-CoA. (R)-Methylmalonyl-CoA <=> (S)-Methylmalonyl-CoA (R02765, EC 5.1.99.1). Catalysed by methylmalonyl-CoA/ethylmalonyl-CoA epimerase: NF868_09675.
2-Methylcitrate => (Z)-But-2-ene-1,2,3-tricarboxylate. 2-Methylcitrate <=> (Z)-But-2-ene-1,2,3-tricarboxylate + H2O (R04424, EC 4.2.1.79). Catalysed by 2-methylcitrate dehydratase: NF868_08285.
(2S,3R)-3-Hydroxybutane-1,2,3-tricarboxylate <=> Succinate. (2S,3R)-3-Hydroxybutane-1,2,3-tricarboxylate <=> Pyruvate + Succinate (R00409, EC 4.1.3.30). Catalysed by methylisocitrate lyase: prpB (NF868_08280).
Propanoyl-CoA <=> Propionyladenylate. Propionyladenylate + CoA <=> AMP + Propanoyl-CoA (R00926, EC 6.2.1.1). Catalysed by acetyl-CoA synthetase: NF868_12195, acsA (NF868_12285).
Propionyladenylate <=> Propanoate. ATP + Propanoate <=> Diphosphate + Propionyladenylate (R01354, EC 6.2.1.1). Catalysed by acetyl-CoA synthetase: NF868_12195, acsA.
Propanoyl phosphate <=> Propanoyl-CoA. Propanoyl-CoA + Orthophosphate <=> Propanoyl phosphate + CoA (R00921, EC 2.3.1.8). Catalysed by phosphate acetyltransferase: pta (NF868_15765).
Thiamin diphosphate + 2-Oxobutanoate => 2-(alpha-Hydroxypropyl)thiamine diphosphate. 2-Oxobutanoate + Thiamin diphosphate <=> 2-(alpha-Hydroxypropyl)thiamine diphosphate + CO2 (R10996, EC 1.2.4.4). Catalysed by 2-oxoisovalerate dehydrogenase E1 component subunit alpha: NF868_09735; 2-oxoisovalerate dehydrogenase E1 component subunit beta: NF868_09730.
2-(alpha-Hydroxypropyl)thiamine diphosphate + Enzyme N6-(lipoyl)lysine <=> Enzyme N6-(S-propyldihydrolipoyl)lysine + Thiamin diphosphate (R10997, EC 1.2.4.4). Catalysed by 2-oxoisovalerate dehydrogenase E1 component subunit alpha: NF868_09735; 2-oxoisovalerate dehydrogenase E1 component subunit beta: NF868_09730.
Enzyme N6-(S-propyldihydrolipoyl)lysine => Enzyme N6-(dihydrolipoyl)lysine + Propanoyl-CoA. Propanoyl-CoA + Enzyme N6-(dihydrolipoyl)lysine <=> CoA + Enzyme N6-(S-propyldihydrolipoyl)lysine (R10998, EC 2.3.1.168). Catalysed by 2-oxoisovalerate dehydrogenase E2 component (dihydrolipoyl transacylase): NF868_09725.
Enzyme N6-(dihydrolipoyl)lysine => Enzyme N6-(lipoyl)lysine. Enzyme N6-(dihydrolipoyl)lysine + NAD+ <=> Enzyme N6-(lipoyl)lysine + NADH + H+ (R07618, EC 1.8.1.4). Catalysed by dihydrolipoyl dehydrogenase: lpdA (NF868_09740), lpdA (NF868_02305), lpdA (NF868_05465), lpdA (NF868_06305).
Propanoate <=> Propanoyl phosphate. ATP + Propanoate <=> ADP + Propanoyl phosphate (R01353, EC 2.7.2.1). Catalysed by acetate kinase: NF868_12080.
beta-Alanine <=> 3-Oxopropanoate. beta-Alanine + 2-Oxoglutarate <=> 3-Oxopropanoate + L-Glutamate (R00908, EC 2.6.1.19). Catalysed by 4-aminobutyrate aminotransferase / (S)-3-amino-2-methylpropionate transaminase / 5-aminovalerate transaminase: gabT (NF868_01900).
Acetyl-CoA => Malonyl-CoA. ATP + Acetyl-CoA + HCO3- <=> ADP + Orthophosphate + Malonyl-CoA (R00742, EC 6.4.1.2). Catalysed by acetyl-CoA carboxylase, biotin carboxylase subunit: accC (NF868_09840); acetyl-CoA carboxylase carboxyl transferase subunit alpha: accA (NF868_11995); acetyl-CoA carboxylase carboxyl transferase subunit beta: accD (NF868_12000); acetyl-CoA carboxylase biotin carboxyl carrier protein: accB (NF868_09845).
(S)-Methylmalonate semialdehyde => Propanoyl-CoA. (S)-Methylmalonate semialdehyde + CoA + NAD+ <=> Propanoyl-CoA + CO2 + NADH + H+ (R00935, EC 1.2.1.27). Catalysed by malonate-semialdehyde dehydrogenase (acetylating) / methylmalonate-semialdehyde dehydrogenase: NF868_07950.
Succinate <=> Succinyl-CoA. ATP + Succinate + CoA <=> ADP + Orthophosphate + Succinyl-CoA (R00405, EC 6.2.1.5). Catalysed by succinyl-CoA synthetase alpha subunit: sucD (NF868_07065); succinyl-CoA synthetase beta subunit: sucC (NF868_07060).
2-Hydroxybutanoic acid <=> 2-Oxobutanoate. 2-Hydroxybutanoic acid + NAD+ <=> 2-Oxobutanoate + NADH + H+ (R01000, EC 1.1.1.27). Catalysed by L-lactate dehydrogenase: NF868_01555.
Glycerone phosphate => Methylglyoxal. Glycerone phosphate <=> Methylglyoxal + Orthophosphate (R01016, EC 4.2.3.3). Catalysed by methylglyoxal synthase: mgsA (NF868_08935).
(S)-Lactaldehyde <=> Methylglyoxal. (S)-Lactaldehyde + NADP+ <=> Methylglyoxal + NADPH + H+ (R02260, EC 1.1.1.283). Catalysed by methylglyoxal/glyoxal reductase: NF868_14085, NF868_01270.

Compounds on the reference map, across all species:
Acetyl-CoA; Succinate; Thiamin diphosphate; Malonyl-CoA; Succinyl-CoA; beta-Alanine; Propanoyl-CoA; 2-Oxobutanoate; Glycerone phosphate; Propanoate; (S)-Lactate; 3-Oxopropanoate; (S)-Lactaldehyde; Propanal; Acrylic acid; Methylglyoxal; Propane-1,2-diol; (S)-Methylmalonyl-CoA; Propynoate; Lactoyl-CoA; Propenoyl-CoA; 3-Hydroxypropanoate; (R)-Methylmalonyl-CoA; Methylmalonate; 2-Methylcitrate; beta-Alanyl-CoA; Propanoyl phosphate; (Z)-But-2-ene-1,2,3-tricarboxylate; (2S,3R)-3-Hydroxybutane-1,2,3-tricarboxylate; Hydroxyacetone; 3-Hydroxypropionyl-CoA; Propane-1-ol; Propionyladenylate; 2-Hydroxybutanoic acid; 3-Oxopropionyl-CoA; (S)-Methylmalonate semialdehyde; Enzyme N6-(lipoyl)lysine; Enzyme N6-(dihydrolipoyl)lysine; 2-(alpha-Hydroxypropyl)thiamine diphosphate; Enzyme N6-(S-propyldihydrolipoyl)lysine; 2-Methyl-trans-aconitate

Modules complete in this genome:
Methylcitrate cycle (M00982)

Related pathways:
Glycolysis / Gluconeogenesis; Citrate cycle (TCA cycle); Glycine, serine and threonine metabolism; Cysteine and methionine metabolism; Valine, leucine and isoleucine degradation; beta-Alanine metabolism; Pyruvate metabolism; C5-Branched dibasic acid metabolism; Pantothenate and CoA biosynthesis
